Organism: Homo sapiens

Components:
1. TRIAP1 (TP53-regulated inhibitor of apoptosis 1, UniProt O43715)
2. PRELID3B (PRELI domain containing protein 3B, UniProt Q9Y3B1)

hu.MAP: huMAP3_05031.1
Evidence: machine learning method evidence used in automatic assertion (ECO:0008004)

Complex: Predicted complex PRELID3B-TRIAP1
Complex Portal accession: CPX-23092